LOC100072925
Organism: Equus caballus

Ligands in cell-cell communication lists:
LGALS3BP: listed by ConnectomeDB2025; inferred from the human pair; PMID 25320078
MUC1: listed by ConnectomeDB2025; inferred from the human pair; PMID 27595232